One subsystem of EMBL GEMs Mycobacterium leprae TN, a genome-scale metabolic model of Mycobacterium leprae TN: 10 reactions and 10 genes.
The model file names no subsystems; reactions are grouped by the subsystem or pathway that their identifiers have in BiGG, VMH, KEGG or MetaCyc, so a group may be only a fragment of its pathway.

1. Phosphoribosylpyrophosphate synthetase, EC 2.7.6.1
   ATP + Alpha-D-Ribose 5-phosphate <=> AMP + H+ + 5-Phospho-alpha-D-ribose 1-diphosphate  (cytosol)
   Genes: NP_301307.1

2. ATP phosphoribosyltransferase, EC 2.4.2.17
   ATP + 5-Phospho-alpha-D-ribose 1-diphosphate => Diphosphate + 1-(5-Phosphoribosyl)-ATP  (cytosol)
   Genes: NP_301942.1

3. Phosphoribosyl-ATP pyrophosphatase, EC 3.6.1.31
   H2O + 1-(5-Phosphoribosyl)-ATP => H+ + Diphosphate + 1-(5-Phosphoribosyl)-AMP  (cytosol)
   Genes: NP_301941.1

4. Phosphoribosyl-AMP cyclohydrolase, EC 3.5.4.19
   H2O + 1-(5-Phosphoribosyl)-AMP => 1-(5-Phosphoribosyl)-5-[(5-phosphoribosylamino)methylideneamino]imidazole-4-carboxamide  (cytosol)
   Genes: NP_301912.1

5. 1-(5-phosphoribosyl)-5-[(5-phosphoribosylamino)methylideneamino)imidazole-4-carboxamide isomerase, EC 5.3.1.16
   1-(5-Phosphoribosyl)-5-[(5-phosphoribosylamino)methylideneamino]imidazole-4-carboxamide <=> 5-[(5-phospho-1-deoxyribulos-1-ylamino)methylideneamino]-1-(5-phosphoribosyl)imidazole-4-carboxamide  (cytosol)
   Genes: NP_301910.1

6. Imidazole-glycerol-3-phosphate synthase, EC 4.1.3.-
   L-Glutamine + 5-[(5-phospho-1-deoxyribulos-1-ylamino)methylideneamino]-1-(5-phosphoribosyl)imidazole-4-carboxamide => 5-Amino-1-(5-Phospho-D-ribosyl)imidazole-4-carboxamide + D-erythro-1-(Imidazol-4-yl)glycerol 3-phosphate + L-Glutamate + H+  (cytosol)
   Genes: NP_301911.1

7. Imidazoleglycerol-phosphate dehydratase, EC 4.2.1.19
   D-erythro-1-(Imidazol-4-yl)glycerol 3-phosphate => H2O + 3-(Imidazol-4-yl)-2-oxopropyl phosphate  (cytosol)
   Genes: NP_301908.1

8. Histidinol-phosphate transaminase, EC 2.6.1.9
   L-Glutamate + 3-(Imidazol-4-yl)-2-oxopropyl phosphate => 2-Oxoglutarate + L-Histidinol phosphate  (cytosol)
   Genes: NP_301907.1

9. Histidinol-phosphatase, EC 3.1.3.15
   H2O + L-Histidinol phosphate => L-Histidinol + Phosphate  (cytosol)
   Genes: NP_301537.1

10. Histidinol dehydrogenase, EC 1.1.1.23
   H2O + L-Histidinol + 2 NAD+ => 3 H+ + L-Histidine + 2 NADH  (cytosol)
   Genes: NP_301906.1

Subsystem: Histidine metabolism